Aromatic Compound degradation in Albimonas pacifica CGMCC 1 11030
Subsystem of EMBL GEMs Albimonas pacifica CGMCC 1 11030, a genome-scale metabolic model of Albimonas pacifica CGMCC 1 11030. It holds 11 reactions and 10 genes.
The model file names no subsystems; reactions are grouped by the subsystem or pathway that their identifiers have in BiGG, VMH, KEGG or MetaCyc, so a group may be only a fragment of its pathway.

1. Benzaldehyde dehydrogenase, EC 1.2.1.29
   H2O + NAD+ + Benzaldehyde → 2 H+ + NADH + Benzoate  (cytosol)
   Genes: WP_092859856.1

2. Succinyl:benzoate CoA transferase
   4 H+ + Succinyl-CoA + Benzoate ⇌ Succinate + Benzoyl-CoA  (cytosol)
   Genes: WP_092862862.1

3. Benzoylsuccinyl-CoA thiolase
   CoA + 4 H+ + O-Succinylbenzoyl-CoA ⇌ Succinyl-CoA + Benzoyl-CoA  (cytosol)

4. Benzylsuccinate CoA-transferase, EC 2.8.3.15
   Succinyl-CoA + Benzylsuccinate ⇌ Succinate + Benzylsuccinyl-CoA  (cytosol)
   Genes: WP_092859161.1 and WP_092860492.1

5. Succinyl:4-hydroxybenzoate CoA transferase
   4-Hydroxybenzoate + Succinyl-CoA ⇌ Succinate + 4 hydroxybenoyl CoA  (cytosol)
   Genes: WP_092862862.1

6. 4-hydroxybenzoylCoA reducatse
   6 H+ + 4 hydroxybenoyl CoA + Ferredoxin (reduced form 4:2) → H2O + Benzoyl-CoA + Ferredoxin (oxidized form 4:2)  (cytosol)
   Genes: WP_092856587.1 and WP_092856590.1 and WP_092863670.1

7. Benzylsuccinyl-CoA dehydrogenase
   FADH2 + E-Phenylitaconyl-CoA → FAD + Benzylsuccinyl-CoA  (cytosol)
   Genes: WP_092860287.1

8. Benzylsuccinate synthase, EC 4.1.99.11
   Fumarate + Toluene ⇌ Benzylsuccinate  (cytosol)

9. Phenylitaconyl-CoA hydratase, EC 4.2.1.-
   H2O + E-Phenylitaconyl-CoA ⇌ (Hydroxymethylphenyl)succinyl-CoA  (cytosol)
   Genes: WP_092860178.1

10. 2-[hydroxy(phenyl)methyl]-succinyl-CoA dehydrogenase
   NAD+ + (Hydroxymethylphenyl)succinyl-CoA ⇌ H+ + NADH + O-Succinylbenzoyl-CoA  (cytosol)

11. VNDH 2, EC 1.2.1.64
   H2O + NAD+ + 4-Hydroxybenzaldehyde → 4-Hydroxybenzoate + 2 H+ + NADH  (cytosol)
   Genes: WP_092857490.1 or WP_092859856.1

Genes: WP_092856587.1, WP_092856590.1, WP_092863670.1, WP_092859856.1, WP_092860287.1, WP_092859161.1, WP_092860492.1, WP_092860178.1, WP_092862862.1, WP_092857490.1